L-methionine biosynthesis via salvage pathway in Massilia aurea

Class: Amino-acid biosynthesis. Proteins placed by automatic annotation (unreviewed entries).

Other members. Genes: NM04_05280 (A0A422QP55), HD842_002526 (A0A7X0CEZ9)
